A KEGG organism pathway
Organism: Sphingomonas sanxanigenens (Prokaryotes > Bacteria > Alphaproteobacteria > Sphingomonas)
Genes are placed on KEGG's reference pathway by orthology. The organism may not use every step.

[Reaction sequence 1]
1. D-Glucose 1-phosphate => dTDP-glucose. dTTP + D-Glucose 1-phosphate <=> Diphosphate + dTDP-glucose (R02328, EC 2.7.7.24). Catalysed by glucose-1-phosphate thymidylyltransferase: NX02_28150.
2. dTDP-glucose => dTDP-4-oxo-6-deoxy-D-glucose. dTDP-glucose <=> dTDP-4-oxo-6-deoxy-D-glucose + H2O (R06513, EC 4.2.1.46). Catalysed by dTDP-glucose 4,6-dehydratase: NX02_28160.
3. dTDP-4-oxo-6-deoxy-D-glucose <=> dTDP-4-dehydro-beta-L-rhamnose (R06514, EC 5.1.3.13). Catalysed by dTDP-4-dehydrorhamnose 3,5-epimerase: NX02_28165.
4. dTDP-4-dehydro-beta-L-rhamnose => dTDP-L-rhamnose. dTDP-L-rhamnose + NADP+ <=> dTDP-4-dehydro-beta-L-rhamnose + NADPH + H+ (R02777, EC 1.1.1.133). Catalysed by dTDP-4-dehydrorhamnose reductase: NX02_28155.

This pathway is Polyketide sugar unit biosynthesis - Sphingomonas sanxanigenens.
KEGG pathway ssan00523
Class: Metabolism > Metabolism of terpenoids and polyketides

[Modules complete in this genome]
- dTDP-L-Rha biosynthesis, Glc-1P => dTDP-L-Rha (M00793)
